A KEGG organism pathway
Organism: Pelodiscus sinensis (Chinese soft-shelled turtle) (Eukaryotes > Animals > Reptiles > Testudines)
Derived from the reference map by orthology, which does not show that the pathway is active here.

[Reaction sequence 1]
1. Uracil <=> 5,6-Dihydrouracil. 5,6-Dihydrouracil + NADP+ <=> Uracil + NADPH + H+ (R00978, EC 1.3.1.2). Catalysed by dihydropyrimidine dehydrogenase (NADP+): DPYD (102451891).
2. 5,6-Dihydrouracil <=> 3-Ureidopropionate. 5,6-Dihydrouracil + H2O <=> 3-Ureidopropionate (R02269, EC 3.5.2.2). Catalysed by dihydropyrimidinase: DPYS (102454883).
3. 3-Ureidopropionate <=> beta-Alanine. 3-Ureidopropionate + H2O <=> beta-Alanine + CO2 + Ammonia (R00905, EC 3.5.1.6). Catalysed by beta-ureidopropionase: UPB1 (102461367).
4. New starting compound: Thymine => (R)-5,6-Dihydrothymine. (R)-5,6-Dihydrothymine + NADP+ <=> Thymine + NADPH + H+ (R01415, EC 1.3.1.2). Catalysed by dihydropyrimidine dehydrogenase (NADP+): DPYD.
5. (R)-5,6-Dihydrothymine => (R)-3-Ureidoisobutyrate. (R)-5,6-Dihydrothymine + H2O <=> (R)-3-Ureidoisobutyrate (R03055, EC 3.5.2.2). Catalysed by dihydropyrimidinase: DPYS.
6. (R)-3-Ureidoisobutyrate => (R)-3-Amino-2-methylpropanoate. (R)-3-Ureidoisobutyrate + H2O <=> (R)-3-Amino-2-methylpropanoate + CO2 + Ammonia (R04666, EC 3.5.1.6). Catalysed by beta-ureidopropionase: UPB1.

[Reaction sequence 2 (genes listed for only part of it)]
1. Propanoyl-CoA <=> Propenoyl-CoA. Electron-transferring flavoprotein + Propanoyl-CoA <=> Reduced electron-transferring flavoprotein + Propenoyl-CoA (R04432, EC 1.3.8.1). Catalysed by butyryl-CoA dehydrogenase: ACADS (102460079). Alternatively: Propanoyl-CoA + Oxygen <=> Propenoyl-CoA + Hydrogen peroxide (R12356, EC 1.3.3.6). Catalysed by acyl-CoA oxidase: ACOX3 (102446224), ACOX1 (102463291).
2. Propenoyl-CoA <=> 3-Hydroxypropionyl-CoA. 3-Hydroxypropionyl-CoA <=> Propenoyl-CoA + H2O (R03045, EC 4.2.1.17). Catalysed by enoyl-CoA hydratase: ECHS1 (102444046); enoyl-CoA hydratase / 3-hydroxyacyl-CoA dehydrogenase / 3,2-trans-enoyl-CoA isomerase: EHHADH (102453335); enoyl-CoA hydratase / long-chain 3-hydroxyacyl-CoA dehydrogenase: HADHA (102461507).
3. 3-Hydroxypropionyl-CoA <=> 3-Hydroxypropanoate. 3-Hydroxypropanoate + CoA <=> 3-Hydroxypropionyl-CoA + H2O (R03158, EC 3.1.2.4). Catalysed by 3-hydroxyisobutyryl-CoA hydrolase: HIBCH (102448296).
4. 3-Hydroxypropanoate <=> 3-Oxopropanoate. Reaction R01608. No gene is listed for this step.
5. 3-Oxopropanoate => Acetyl-CoA. 3-Oxopropanoate + CoA + NAD+ <=> Acetyl-CoA + CO2 + NADH + H+ (R00705, EC 1.2.1.18, 1.2.1.27). Catalysed by malonate-semialdehyde dehydrogenase (acetylating) / methylmalonate-semialdehyde dehydrogenase: ALDH6A1 (102461876). Alternatively: 3-Oxopropanoate + CoA + NADP+ <=> Acetyl-CoA + CO2 + NADPH + H+ (R00706, EC 1.2.1.18). Catalysed by malonate-semialdehyde dehydrogenase (acetylating) / methylmalonate-semialdehyde dehydrogenase: ALDH6A1.

[Further reactions]
beta-Alanine <=> 3-Oxopropanoate. beta-Alanine + 2-Oxoglutarate <=> 3-Oxopropanoate + L-Glutamate (R00908, EC 2.6.1.19). Catalysed by 4-aminobutyrate aminotransferase / (S)-3-amino-2-methylpropionate transaminase: ABAT (102450878).
beta-Alanine <=> beta-Alanyl-L-lysine. ATP + L-Lysine + beta-Alanine <=> ADP + Orthophosphate + beta-Alanyl-L-lysine (R00910, EC 6.3.2.11). Catalysed by carnosine synthase: CARNS1 (102451775).
beta-Alanine => beta-Alanyl-L-arginine. ATP + L-Arginine + beta-Alanine <=> ADP + Orthophosphate + beta-Alanyl-L-arginine (R00912, EC 6.3.2.11). Catalysed by carnosine synthase: CARNS1.
beta-Alanine => Carnosine. ATP + L-Histidine + beta-Alanine <=> ADP + Orthophosphate + Carnosine (R01164, EC 6.3.2.11). Catalysed by carnosine synthase: CARNS1.
Carnosine => beta-Alanine + L-Histidine. Carnosine + H2O <=> beta-Alanine + L-Histidine (R01166, EC 3.4.13.18, 3.4.13.20). Catalysed by beta-Ala-His dipeptidase: 102445657; cytosolic nonspecific dipeptidase: CNDP2 (102446043).
beta-Alanine => beta-Alanyl-N(pi)-methyl-L-histidine. ATP + N(pi)-Methyl-L-histidine + beta-Alanine <=> ADP + Orthophosphate + beta-Alanyl-N(pi)-methyl-L-histidine (R03286, EC 6.3.2.11). Catalysed by carnosine synthase: CARNS1.
beta-Alanyl-N(pi)-methyl-L-histidine => beta-Alanine. beta-Alanyl-N(pi)-methyl-L-histidine + H2O <=> beta-Alanine + N(pi)-Methyl-L-histidine (R03288, EC 3.4.13.20). Catalysed by beta-Ala-His dipeptidase: 102445657.
L-Aspartate => beta-Alanine. L-Aspartate <=> beta-Alanine + CO2 (R00489, EC 4.1.1.11, 4.1.1.15). Catalysed by glutamate decarboxylase: 102444510, GAD2 (102449100), GAD1 (102452549); sulfinoalanine decarboxylase / aspartate 1-decarboxylase: GADL1 (102444335), CSAD (102449282).
Malonyl-CoA => Acetyl-CoA. Malonyl-CoA <=> Acetyl-CoA + CO2 (R00233, EC 4.1.1.9). Catalysed by malonyl-CoA decarboxylase: MLYCD (102457494).
Spermine => Spermidine + 3-Aminopropanal. Spermine + Oxygen + H2O <=> Spermidine + 3-Aminopropanal + Hydrogen peroxide (R09076, EC 1.5.3.16). Catalysed by spermine oxidase: SMOX (102458431).
3-Aminopropanal => beta-Alanine. 3-Aminopropanal + NAD+ + H2O <=> beta-Alanine + NADH + H+ (R00904, EC 1.2.1.3). Catalysed by aldehyde dehydrogenase (NAD+): ALDH2 (102444584), ALDH3A2 (102458262); aldehyde dehydrogenase family 9 member A1: ALDH9A1 (102457679); aldehyde dehydrogenase family 7 member A1: ALDH7A1 (102458471).
4-Aminobutyraldehyde => 4-Aminobutanoate. 4-Aminobutyraldehyde + NAD+ + H2O <=> 4-Aminobutanoate + NADH + H+ (R02549, EC 1.2.1.3). Catalysed by aldehyde dehydrogenase (NAD+): ALDH2, ALDH3A2; aldehyde dehydrogenase family 9 member A1: ALDH9A1; aldehyde dehydrogenase family 7 member A1: ALDH7A1.
1,3-Diaminopropane => 3-Aminopropanal. 1,3-Diaminopropane + Oxygen + H2O <=> 3-Aminopropanal + Ammonia + Hydrogen peroxide (R03139, EC 1.4.3.21). Catalysed by primary-amine oxidase: AOC3 (102463817), 102464074.

This pathway is beta-Alanine metabolism - Pelodiscus sinensis (Chinese soft-shelled turtle).
KEGG pathway pss00410
Class: Metabolism > Metabolism of other amino acids

[Modules complete in this genome]
Pyrimidine degradation, uracil => beta-alanine, thymine => 3-aminoisobutanoate (M00046)
